Organism: Prevotella micans F0438. Proteins placed by automatic annotation (unreviewed entries).

Sub-pathway: 1-deoxy-D-xylulose 5-phosphate from D-glyceraldehyde 3-phosphate and pyruvate
Step 1 of 1: 1-deoxy-D-xylulose-5-phosphate synthase (EC 2.2.1.7). Genes: dxs (HMPREF9140_00507, H1Q0R9)
  D-glyceraldehyde 3-phosphate + pyruvate + H(+) = 1-deoxy-D-xylulose 5-phosphate + CO2 [RHEA:12605]

Pathway: 1-deoxy-D-xylulose 5-phosphate biosynthesis (metabolic intermediate biosynthesis) in Prevotella micans F0438.
